EMBL GEMs Aestuariibacter aggregatus CGMCC 1 8995: Oxidative Phosphorylation
Organism: Aestuariibacter aggregatus CGMCC 1 8995
23 reactions and 37 genes.
The model file names no subsystems; reactions are grouped by the subsystem or pathway that their identifiers have in BiGG, VMH, KEGG or MetaCyc, so a group may be only a fragment of its pathway.

reaction | equation | compartment | EC | gene rule | PMID
CYTBD: Cytochrome oxidase bd (ubiquinol-8: 2 protons) | 2 H+ [cytosol] + 0.5 O2 [cytosol] + Ubiquinol-8 [cytosol] → H2O [cytosol] + Ubiquinone-8 [cytosol] + 2 H+ [extracellular space] | several | - | WP_073324214.1 and WP_073324215.1 | -
CYTBDpp: Cytochrome oxidase bd (ubiquinol-8: 2 protons) (periplasm) | 2 H+ [cytosol] + 0.5 O2 [cytosol] + Ubiquinol-8 [cytosol] → H2O [cytosol] + Ubiquinone-8 [cytosol] + 2 H+ [periplasm] | several | - | (WP_073323659.1 and WP_084526538.1) or (WP_073324214.1 and WP_073324215.1) | -
GLCDpp: Glucose dehydrogenase (ubiquinone-8 as acceptor) (periplasm) | Ubiquinone-8 [cytosol] + D-Glucose [periplasm] + H2O [periplasm] → Ubiquinol-8 [cytosol] + D-Gluconate [periplasm] + H+ [periplasm] | several | - | WP_073324373.1 | -
LDH_D2: D-lactate dehydrogenase | D-Lactate + Ubiquinone-8 → Pyruvate + Ubiquinol-8 | cytosol | - | WP_073321974.1 | -
L_LACD2: L-Lactate dehydrogenase (ubiquinone) | L-Lactate + Ubiquinone-8 → Pyruvate + Ubiquinol-8 | cytosol | 1.1.2.3 | WP_073324751.1 | -
NADH5: NADH dehydrogenase (ubiquinone-8 ) | H+ + NADH + Ubiquinone-8 → NAD+ + Ubiquinol-8 | cytosol | - | WP_073317442.1 | -
NADPHQR2: NADPH Quinone Reductase (Ubiquinone-8) | H+ + NADPH + Ubiquinone-8 → NADP+ + Ubiquinol-8 | cytosol | - | WP_073323482.1 or WP_073323699.1 | -
NADTRHD: NAD transhydrogenase | NAD+ + NADPH → NADH + NADP+ | cytosol | 1.6.1.3 | WP_073325257.1 or (WP_073317750.1 and WP_073317756.1) | -
NTRIR2x: Nitrite Reductase (NADH) | 5 H+ + 3 NADH + Nitrite → 2 H2O + 3 NAD+ + Ammonium | cytosol | 1.7.1.4 | WP_073324945.1 and WP_073324946.1 | -
QRr | H+ + NADPH + Ubiquinone → NADP+ + Ubiquinol | cytosol | - | WP_073324863.1 | -
SUCD4: Succinate dehyrdogenase | FADH2 + Ubiquinone-8 → FAD + Ubiquinol-8 | cytosol | - | WP_073321324.1 and WP_073321327.1 and WP_073321330.1 and WP_073321333.1 | -
SUCDi: Succinate dehydrogenase (irreversible) | Ubiquinone-8 + Succinate → Fumarate + Ubiquinol-8 | cytosol | - | WP_073321324.1 and WP_073321327.1 and WP_073321330.1 and WP_073321333.1 | -
THD2pp: NAD(P) transhydrogenase (periplasm) | NADH [cytosol] + NADP+ [cytosol] + 2 H+ [periplasm] → 2 H+ [cytosol] + NAD+ [cytosol] + NADPH [cytosol] | several | 1.6.1.1 | WP_073317750.1 and WP_073317756.1 | -
TRDR: Thioredoxin reductase (NADPH) | H+ + NADPH + Oxidized thioredoxin → NADP+ + Reduced thioredoxin | cytosol | 1.8.1.9 | WP_073321627.1 or WP_073321766.1 or WP_073321782.1 or (WP_073321627.1 and WP_073324364.1) or (WP_073321627.1 and WP_073325094.1) | -
CYO1b | 0.5 O2 + 2 Ferrocytochrome c C42H53FeN8O6S2 → H2O + 2 Ferricytochrome c | cytosol | - | (WP_073318081.1 and WP_073318084.1 and WP_073318087.1 and WP_073318734.1) or (WP_073324560.1 and WP_073324561.1 and WP_073324562.1 and WP_073324563.1) | -
CYO1_KT: CYO1 KT | 2 H+ [cytosol] + Ubiquinol-8 [cytosol] + 2 Ferricytochrome c [cytosol] → Ubiquinone-8 [cytosol] + 2 H+ [periplasm] + 2 Ferrocytochrome c C42H53FeN8O6S2 [cytosol] | several | - | WP_073320295.1 and WP_073320298.1 and WP_073320302.1 | -
CYTBD2pp: Cytochrome oxidase bd (menaquinol-8: 2 protons) (periplasm) | 2 H+ [cytosol] + Menaquinol 8 [cytosol] + 0.5 O2 [cytosol] → H2O [cytosol] + Menaquinone 8 [cytosol] + 2 H+ [periplasm] | several | - | WP_073324214.1 and WP_073324215.1 | -
L_LACD3: L-Lactate dehydrogenase (menaquinone) | L-Lactate + Menaquinone 8 → Menaquinol 8 + Pyruvate | cytosol | 1.1.2.3 | WP_073324751.1 | -
NADH10: NADH dehydrogenase (menaquinone-8 & 0 protons) | H+ + Menaquinone 8 + NADH → Menaquinol 8 + NAD+ | cytosol | - | WP_073317442.1 or WP_073324626.1 | -
NADPHQR3: NADPH Quinone Reductase (Menaquinone-8) | H+ + Menaquinone 8 + NADPH → Menaquinol 8 + NADP+ | cytosol | - | WP_073323699.1 or WP_073324626.1 | -
DMSOR2e: Dimethyl sulfoxide reductase (Demethylmenaquinol 8) | 2-Demethylmenaquinol 8 [cytosol] + Dimethyl sulfoxide [extracellular space] → 2-Demethylmenaquinone 8 [cytosol] + Dimethyl sulfide [extracellular space] + H2O [extracellular space] | several | - | - | -
NADH9: NADH dehydrogenase (demethylmenaquinone-8 & 0 protons) | 2-Demethylmenaquinone 8 + H+ + NADH → 2-Demethylmenaquinol 8 + NAD+ | cytosol | - | WP_073317442.1 | -
NADPHQR4: NADPH Quinone Reductase (2-Demethylmenaquinone-8) | 2-Demethylmenaquinone 8 + H+ + NADPH → 2-Demethylmenaquinol 8 + NADP+ | cytosol | - | WP_073323699.1 | -

Genes: WP_073318081.1, WP_073318084.1, WP_073318087.1, WP_073318734.1, WP_073324560.1, WP_073324561.1, WP_073324562.1, WP_073324563.1, WP_073320295.1, WP_073320298.1, WP_073320302.1, WP_073324214.1, WP_073324215.1, WP_073323659.1, WP_084526538.1, WP_073324373.1, WP_073321974.1, WP_073324751.1, WP_073317442.1, WP_073324626.1, WP_073323482.1, WP_073323699.1, WP_073325257.1, WP_073317750.1, WP_073317756.1, WP_073324945.1, WP_073324946.1, WP_073324863.1, WP_073321324.1, WP_073321327.1, WP_073321330.1, WP_073321333.1, WP_073321627.1, WP_073321766.1, WP_073321782.1, WP_073324364.1, WP_073325094.1